Pathway: Terpenoid backbone biosynthesis - Caldimonas brevitalea
KEGG pathway pbh00900
Organism: Caldimonas brevitalea (Prokaryotes > Bacteria > Betaproteobacteria > Caldimonas)
Derived from the reference map by orthology, which does not show that the pathway is active here.
Class: Metabolism > Metabolism of terpenoids and polyketides

C5 isoprenoid biosynthesis, non-mevalonate pathway (module M00096, partly present)
Step 1: D-Glyceraldehyde 3-phosphate + Pyruvate <=> 1-Deoxy-D-xylulose 5-phosphate. Pyruvate + D-Glyceraldehyde 3-phosphate <=> 1-Deoxy-D-xylulose 5-phosphate + CO2 (R05636, EC 2.2.1.7). Catalysed by 1-deoxy-D-xylulose-5-phosphate synthase: dxs (AAW51_1422).
Step 2: 1-Deoxy-D-xylulose 5-phosphate => 2-C-Methyl-D-erythritol 4-phosphate. 2-C-Methyl-D-erythritol 4-phosphate + NADP+ <=> 1-Deoxy-D-xylulose 5-phosphate + NADPH + H+ (R05688, EC 1.1.1.267). Catalysed by 1-deoxy-D-xylulose-5-phosphate reductoisomerase: dxr (AAW51_2315).
Step 3: 2-C-Methyl-D-erythritol 4-phosphate => 4-(Cytidine 5'-diphospho)-2-C-methyl-D-erythritol. 2-C-Methyl-D-erythritol 4-phosphate + CTP <=> 4-(Cytidine 5'-diphospho)-2-C-methyl-D-erythritol + Diphosphate (R05633, EC 2.7.7.60). Catalysed by 2-C-methyl-D-erythritol 4-phosphate cytidylyltransferase: ispD (AAW51_2426).
Step 4: 4-(Cytidine 5'-diphospho)-2-C-methyl-D-erythritol => 2-Phospho-4-(cytidine 5'-diphospho)-2-C-methyl-D-erythritol. 4-(Cytidine 5'-diphospho)-2-C-methyl-D-erythritol + ATP <=> 2-Phospho-4-(cytidine 5'-diphospho)-2-C-methyl-D-erythritol + ADP (R05634, EC 2.7.1.148). Catalysed by 4-diphosphocytidyl-2-C-methyl-D-erythritol kinase: ispE (AAW51_1033).
Step 5: 2-Phospho-4-(cytidine 5'-diphospho)-2-C-methyl-D-erythritol => 2-C-Methyl-D-erythritol 2,4-cyclodiphosphate. 2-Phospho-4-(cytidine 5'-diphospho)-2-C-methyl-D-erythritol <=> 2-C-Methyl-D-erythritol 2,4-cyclodiphosphate + CMP (R05637, EC 4.6.1.12). Catalysed by 2-C-methyl-D-erythritol 2,4-cyclodiphosphate synthase: ispF (AAW51_2427).
Step 6: 2-C-Methyl-D-erythritol 2,4-cyclodiphosphate => 1-Hydroxy-2-methyl-2-butenyl 4-diphosphate. 2-C-Methyl-D-erythritol 2,4-cyclodiphosphate + 2 Reduced ferredoxin <=> 1-Hydroxy-2-methyl-2-butenyl 4-diphosphate + H2O + 2 Oxidized ferredoxin (R08689, EC 1.17.7.1). Catalysed by (E)-4-hydroxy-3-methylbut-2-enyl-diphosphate synthase: gcpE (AAW51_2289). Alternatively: 1-Hydroxy-2-methyl-2-butenyl 4-diphosphate + H2O + Oxidized flavodoxin <=> 2-C-Methyl-D-erythritol 2,4-cyclodiphosphate + Reduced flavodoxin (R10859, EC 1.17.7.3). Catalysed by (E)-4-hydroxy-3-methylbut-2-enyl-diphosphate synthase: gcpE.
Step 7: 1-Hydroxy-2-methyl-2-butenyl 4-diphosphate => Isopentenyl diphosphate. 1-Hydroxy-2-methyl-2-butenyl 4-diphosphate + 2 Reduced ferredoxin + 2 H+ <=> Isopentenyl diphosphate + 2 Oxidized ferredoxin + H2O (R05884, EC 1.17.7.4). Catalysed by 4-hydroxy-3-methylbut-2-en-1-yl diphosphate reductase: ispH (AAW51_1357).
Step 8: Isopentenyl diphosphate <=> Dimethylallyl diphosphate. Reaction R01123. No gene is listed for this step.

C10-C20 isoprenoid biosynthesis, bacteria (module M00364, partly present)
Step 1: Dimethylallyl diphosphate + Isopentenyl diphosphate => Geranyl diphosphate. Dimethylallyl diphosphate + Isopentenyl diphosphate <=> Diphosphate + Geranyl diphosphate (R01658, EC 2.5.1.1). Catalysed by farnesyl diphosphate synthase: ispA (AAW51_1421).
Step 2: Geranyl diphosphate + Isopentenyl diphosphate => trans,trans-Farnesyl diphosphate. Geranyl diphosphate + Isopentenyl diphosphate <=> Diphosphate + trans,trans-Farnesyl diphosphate (R02003, EC 2.5.1.10). Catalysed by farnesyl diphosphate synthase: ispA.
Step 3: trans,trans-Farnesyl diphosphate + Isopentenyl diphosphate => Geranylgeranyl diphosphate. Reaction R02061. No gene is listed for this step.

Further reactions
- Acetyl-CoA <=> Acetoacetyl-CoA. 2 Acetyl-CoA <=> CoA + Acetoacetyl-CoA (R00238, EC 2.3.1.16, 2.3.1.9). Catalysed by acetyl-CoA C-acetyltransferase: AAW51_2904, AAW51_4699; acetyl-CoA acyltransferase: AAW51_2607.
- trans-Anhydromevalonate 5-phosphate => Isopentenyl phosphate. trans-Anhydromevalonate 5-phosphate <=> Isopentenyl phosphate + CO2 (R12895, EC 4.1.1.126). Catalysed by flavin prenyltransferase: ubiX (AAW51_4600).
- 1-Hydroxy-2-methyl-2-butenyl 4-diphosphate => Dimethylallyl diphosphate. Dimethylallyl diphosphate + 2 Oxidized ferredoxin + H2O <=> 1-Hydroxy-2-methyl-2-butenyl 4-diphosphate + 2 Reduced ferredoxin + 2 H+ (R08210, EC 1.17.7.4). Catalysed by 4-hydroxy-3-methylbut-2-en-1-yl diphosphate reductase: ispH.
- trans,trans-Farnesyl diphosphate => di-trans,poly-cis-Undecaprenyl diphosphate. trans,trans-Farnesyl diphosphate + 8 Isopentenyl diphosphate <=> di-trans,poly-cis-Undecaprenyl diphosphate + 8 Diphosphate (R06447, EC 2.5.1.31). Catalysed by undecaprenyl diphosphate synthase: uppS (AAW51_2313).
- trans,trans-Farnesyl diphosphate => all-trans-Octaprenyl diphosphate. trans,trans-Farnesyl diphosphate + 5 Isopentenyl diphosphate <=> all-trans-Octaprenyl diphosphate + 5 Diphosphate (R09248, EC 2.5.1.90). Catalysed by octaprenyl-diphosphate synthase: ispB (AAW51_4609).
- S-Farnesyl protein => Protein C-terminal S-farnesyl-L-cysteine. S-Farnesyl protein + H2O <=> Protein C-terminal S-farnesyl-L-cysteine + Peptide (R09845, EC 3.4.24.84). Catalysed by STE24 endopeptidase: AAW51_3747.
